Proqueforti (Penicillium-GEMs): ergotamine biosynthesis
Organism: Penicillium roqueforti
7 reactions and 7 genes.
The model file names no subsystems; reactions are grouped by the subsystem or pathway that their identifiers have in BiGG, VMH, KEGG or MetaCyc, so a group may be only a fragment of its pathway.

1. no name RXN-13469 (RXN-13469)
   chanoclavine-I aldehyde -> H2O + 6,8-dimethyl-6,7,8,9-tetradehydroergoline  (CCO-CYTOSOL)
   Genes: unknown gene

2. no name ENZRXN-20486 (RXN-11390)
   6,8-dimethyl-6,7,8,9-tetradehydroergoline + H+ + NADPH -> NADP+ + agroclavine  (CCO-CYTOSOL)
   Genes: unknown gene

3. argoclavine monooxygenase (RXN-11411)
   oxygen + H+ + agroclavine + NADPH -> elymoclavine + H2O + NADP+  (CCO-CYTOSOL)
   Genes: unknown gene

4. no name ENZRXN-20510 (RXN-13483)
   elymoclavine + NADPH + oxygen + H+ -> NADP+ + 2 H2O + elymoclavine aldehyde  (CCO-CYTOSOL)
   Genes: PROQFM164_S01g000830

5. no name ENZRXN-17799 (RXN-11394)
   elymoclavine aldehyde + NADPH + oxygen -> H2O + NADP+ + paspalate  (CCO-CYTOSOL)
   Genes: PROQFM164_S01g000830

6. paspalate isomerase (RXN-11395)
   paspalate -> lysergate  (CCO-CYTOSOL)
   Genes: unknown gene

7. no name ENZRXN-17785 (RXN-11399)
   lysergate + L-proline + H+ + L-alanine + L-phenylalanine + an oxidized electron acceptor -> a reduced electron acceptor + 3 H2O + ergotamine  (CCO-CYTOSOL)
   Genes: (PROQFM164_S02g002669 or PROQFM164_S04g001016 or PROQFM164_S01g001206 or PROQFM164_S04g000303 or PROQFM164_S01g003517) and (LCP9604111_8161 or PROQFM164_S01g003517)

Genes: PROQFM164_S01g000830, PROQFM164_S02g002669, PROQFM164_S04g001016, PROQFM164_S01g001206, PROQFM164_S04g000303, PROQFM164_S01g003517, LCP9604111_8161